Target: RPL36A
Organism: Homo sapiens
Evidence: text mining, prediction, high-throughput screens or automatic expansion of pathway diagrams; not curated as such by hand
Identifier: P83881
Protein name: Large ribosomal subunit protein eL42

Text-mined or predicted regulation:
Transcription factors without a cited paper, each regulates transcription of RPL36A: CTCF, ETS1, GATA3, TFAP2C [PAZAR, DoRothEA confidence D]; E2F1 [RegNetwork, TRED, DoRothEA confidence D]; ELF5, SMAD5 [ReMap, DoRothEA confidence D]; SPI1 [ENCODE-proximal]